Glycine cleavage in cyanobacterium endosymbiont of Braarudosphaera bigelowii

Genome GCF_020885515.1 (Cyanobacteriota); 5 of 5 orthologous groups present.

- GcvP1, Glycine cleavage system protein P (pyridoxal-binding), N-terminal domain (COG0403; EC 1.4.4.2): LPC16_RS03805 (WP_229636873.1, 986 aa)
- GcvP2, Glycine cleavage system protein P (pyridoxal-binding), C-terminal domain (COG1003; EC 1.4.4.2): LPC16_RS03805 (WP_229636873.1, 986 aa)
- GcvT, Glycine cleavage system protein T (aminomethyltransferase) (COG0404; EC 2.1.2.10): LPC16_RS01005 (WP_261345101.1, 373 aa)
- GcvH, Glycine cleavage system protein H (lipoate-binding) (COG0509): LPC16_RS04405 (WP_040055167.1, 131 aa)
- Lpd, Dihydrolipoyl dehydrogenase (COG1249; EC 1.8.1.4): LPC16_RS03215 (WP_040054133.1, 450 aa), LPC16_RS03575 (WP_229636852.1, 480 aa)
